# GPR15
Organism: Sus scrofa

Ligands in cell-cell communication lists:
1. GPR15LG (Protein GPR15LG): listed by ConnectomeDB2025; inferred from the human pair; PMID 38918398, 40394646